Purine and Pyrimidine Biosynthesis in Rubellimicrobium thermophilum DSM 16684
Subsystem of EMBL GEMs Rubellimicrobium thermophilum DSM 16684, a genome-scale metabolic model of Rubellimicrobium thermophilum DSM 16684. It holds 21 reactions and 14 genes.
The model file names no subsystems; reactions are grouped by the subsystem or pathway that their identifiers have in BiGG, VMH, KEGG or MetaCyc, so a group may be only a fragment of its pathway.

1. Adenylosuccinate synthase (ADSS), EC 6.3.4.4
   L-Aspartate + GTP + IMP => N6-(1,2-Dicarboxyethyl)-AMP + GDP + 2 H+ + Phosphate  (cytosol)
   Genes: WP_021099293.1

2. Adenylsuccinate lyase (ADSL1r), EC 4.3.2.2
   N6-(1,2-Dicarboxyethyl)-AMP <=> AMP + Fumarate  (cytosol)
   Genes: WP_021096726.1

3. Adenylosuccinate lyase (ADSL2r), EC 4.3.2.2
   (S)-2-[5-Amino-1-(5-phospho-D-ribosyl)imidazole-4-carboxamido]succinate <=> 5-Amino-1-(5-Phospho-D-ribosyl)imidazole-4-carboxamide + Fumarate  (cytosol)
   Genes: WP_021096726.1

4. Phosphoribosylaminoimidazole carboxylase (mutase rxn) (AIRC3), EC 5.4.99.18
   5-amino-1-(5-phospho-D-ribosyl)imidazole-4-carboxylate <=> 5-phosphoribosyl-5-carboxyaminoimidazole  (cytosol)
   Genes: WP_040645207.1

5. Aspartate carbamoyltransferase (ASPCT), EC 2.1.3.2
   L-Aspartate + Carbamoyl phosphate => N-Carbamoyl-L-aspartate + H+ + Phosphate  (cytosol)
   Genes: WP_021097637.1

6. Dihydroorotase (DHORTS), EC 3.5.2.3
   (S)-Dihydroorotate + H2O <=> N-Carbamoyl-L-aspartate + H+  (cytosol)
   Genes: WP_021099010.1 or WP_021099025.1

7. CTP synthase (glutamine) (CTPS2), EC 6.3.4.2
   ATP + L-Glutamine + H2O + UTP => ADP + CTP + L-Glutamate + 2 H+ + Phosphate  (cytosol)

8. Dihydoorotic acid dehydrogenase (quinone8) (DHORD2)
   (S)-Dihydroorotate + Ubiquinone-8 => Orotate + Ubiquinol-8  (cytosol)
   Genes: WP_084465026.1

9. Orotate phosphoribosyltransferase (ORPT), EC 2.4.2.10
   Orotidine 5'-phosphate + Diphosphate <=> Orotate + 5-Phospho-alpha-D-ribose 1-diphosphate  (cytosol)
   Genes: WP_021099024.1

10. Glutamine phosphoribosyldiphosphate amidotransferase (GLUPRT), EC 2.4.2.14
   L-Glutamine + H2O + 5-Phospho-alpha-D-ribose 1-diphosphate => L-Glutamate + Diphosphate + 5-Phospho-beta-D-ribosylamine  (cytosol)

11. Phosphoribosylglycinamide synthase (PRAGSr), EC 6.3.4.13
   ATP + Glycine + 5-Phospho-beta-D-ribosylamine <=> ADP + N1-(5-Phospho-D-ribosyl)glycinamide + H+ + Phosphate  (cytosol)
   Genes: WP_021097757.1

12. Phosphoribosylglycinamide formyltransferase (GARFT), EC 2.1.2.2
   10-Formyltetrahydrofolate + N1-(5-Phospho-D-ribosyl)glycinamide <=> N2-Formyl-N1-(5-phospho-D-ribosyl)glycinamide + H+ + 5,6,7,8-Tetrahydrofolate  (cytosol)
   Genes: WP_021097756.1

13. Phosphoribosylformylglycinamidine synthase (PRFGS), EC 6.3.5.3
   ATP + N2-Formyl-N1-(5-phospho-D-ribosyl)glycinamide + L-Glutamine + H2O => ADP + 2-(Formamido)-N1-(5-phospho-D-ribosyl)acetamidine + L-Glutamate + H+ + Phosphate  (cytosol)
   Genes: WP_021097214.1

14. Phosphoribosylaminoimidazole synthase (PRAIS), EC 6.3.3.1
   ATP + 2-(Formamido)-N1-(5-phospho-D-ribosyl)acetamidine => ADP + 5-amino-1-(5-phospho-D-ribosyl)imidazole + 2 H+ + Phosphate  (cytosol)
   Genes: WP_021097757.1

15. Phosphoribosylaminoimidazole carboxylase (AIRC2), EC 6.3.4.18
   5-amino-1-(5-phospho-D-ribosyl)imidazole + ATP + Bicarbonate => 5-phosphoribosyl-5-carboxyaminoimidazole + ADP + H+ + Phosphate  (cytosol)

16. Dihydroorotic acid (menaquinone-8) (DHORD5)
   (S)-Dihydroorotate + Menaquinone 8 => Menaquinol 8 + Orotate  (cytosol)
   Genes: WP_084465026.1

17. IMP cyclohydrolase (IMPC), EC 3.5.4.10
   H2O + IMP <=> 5-Formamido-1-(5-phospho-D-ribosyl)imidazole-4-carboxamide  (cytosol)

18. IMP dehydrogenase (IMPD), EC 1.1.1.205
   H2O + IMP + NAD+ => H+ + NADH + Xanthosine 5'-phosphate  (cytosol)
   Genes: WP_021097226.1

19. GMP synthase (GMPS), EC 6.3.5.2
   ATP + Ammonium + Xanthosine 5'-phosphate => AMP + GMP + 2 H+ + Diphosphate  (cytosol)

20. Orotidine-5'-phosphate decarboxylase (OMPDC), EC 4.1.1.23
   H+ + Orotidine 5'-phosphate => CO2 + UMP  (cytosol)
   Genes: WP_021099383.1

21. Phosphoribosylaminoimidazolesuccinocarboxamide synthase (PRASCSi), EC 6.3.2.6
   5-amino-1-(5-phospho-D-ribosyl)imidazole-4-carboxylate + L-Aspartate + ATP => (S)-2-[5-Amino-1-(5-phospho-D-ribosyl)imidazole-4-carboxamido]succinate + ADP + H+ + Phosphate  (cytosol)
   Genes: WP_021097372.1

Genes: WP_021096726.1, WP_021099293.1, WP_040645207.1, WP_021097637.1, WP_084465026.1, WP_021099010.1, WP_021099025.1, WP_021097756.1, WP_021097226.1, WP_021099383.1, WP_021099024.1, WP_021097757.1, WP_021097372.1, WP_021097214.1